Cell cycle organisation > cytokinesis > cell-plate formation > protein kinase (alpha-AURORA/AUR)
Miscanthus sinensis, MapMan bin assignment (PLAZA 5.0)

Identifier: 13.4.2.1
Parent bin: Cell cycle organisation > cytokinesis > cell-plate formation

Genes assigned to this bin (4):
Misin05G036500, Misin06G027700, Misin07G408200, Misin08G201900
